Multi-process regulation > SnRK1-kinase regulatory system > SnRK1 protein kinase complex > regulatory subunit gamma
Populus trichocarpa, MapMan bin assignment (PLAZA 5.0)

Identifier: 27.3.1.3
Parent bin: Multi-process regulation > SnRK1-kinase regulatory system > SnRK1 protein kinase complex

Genes assigned to this bin (4):
- LOC18107068 (SNF1-related protein kinase regulatory subunit gamma-1-like)
- LOC7454550 (SNF1-related protein kinase regulatory subunit gamma-1)
- LOC7454708 (SNF1-related protein kinase regulatory subunit gamma-1)
- LOC7456365 (SNF1-related protein kinase regulatory subunit gamma-1)
